Organism: Centipeda infelix ATCC 43532. Proteins placed by automatic annotation (unreviewed entries).

Sub-pathway: D-fructose 6-phosphate from N-acetylneuraminate
Step 1 of 5: N-acetylneuraminate lyase (EC 4.1.3.3). Genes: HMPREF9334_00874 (G5GNC0)
  aceneuramate = aldehydo-N-acetyl-D-mannosamine + pyruvate [RHEA:23296]
Step 3 of 5: N-acylglucosamine-6-phosphate 2-epimerase (EC 5.1.3.9). Genes: nanE (HMPREF9334_00873, G5GNB9)
  an N-acyl-D-glucosamine 6-phosphate = an N-acyl-D-mannosamine 6-phosphate [RHEA:23932]
Step 5 of 5: glucosamine-6-phosphate deaminase (EC 3.5.99.6). Genes: nagB (HMPREF9334_00871, G5GNB7)
  alpha-D-glucosamine 6-phosphate + H2O = beta-D-fructose 6-phosphate + NH4(+) [RHEA:12172]

Pathway: N-acetylneuraminate degradation (amino-sugar metabolism) in Centipeda infelix ATCC 43532.
